Pentose phosphate pathway in Avrilella dinanensis

Class: Carbohydrate degradation. Proteins placed by automatic annotation (unreviewed entries).

Sub-pathway: D-glyceraldehyde 3-phosphate and beta-D-fructose 6-phosphate from D-ribose 5-phosphate and D-xylulose 5-phosphate (non-oxidative stage)
Step 2 of 3: transaldolase (EC 2.2.1.2). Genes: fsa (CDL10_08110, A0A2M9R6L0)
  D-sedoheptulose 7-phosphate + D-glyceraldehyde 3-phosphate = D-erythrose 4-phosphate + beta-D-fructose 6-phosphate [RHEA:17053]
